Organism: Halothiobacillus neapolitanus c2, genome GCF_000024765.1 (Gammaproteobacteria); 12 of 12 orthologous groups of one pathway present.

- ArgA, N-acetylglutamate synthase (COG1246; EC 2.3.1.1): HNEAP_RS06735 (WP_243726313.1, 451 aa)
- ArgJ, Glutamate N-acetyltransferase (ornithine transacetylase) (COG1364; EC 2.3.1.1;EC 2.3.1.35): HNEAP_RS09940 (WP_012824851.1, 408 aa)
- ArgB, N-acetylglutamate kinase (COG0548; EC 2.7.2.8): HNEAP_RS00870 (WP_012823078.1, 295 aa), HNEAP_RS06735 (WP_243726313.1, 451 aa)
- ArgC, N-acetyl-gamma-glutamylphosphate reductase (COG0002; EC 1.2.1.38): HNEAP_RS10685 (WP_012824992.1, 344 aa)
- ArgD, Acetylornithine aminotransferase (COG0160; EC 2.6.1.11): HNEAP_RS00950 (WP_012823094.1, 429 aa), HNEAP_RS10970 (WP_012825048.1, 432 aa), HNEAP_RS11820 (WP_012825211.1, 440 aa)
- ArgD, Acetylornithine aminotransferase (COG4992; EC 2.6.1.11;EC 2.6.1.17): HNEAP_RS06745 (WP_081441119.1, 416 aa)
- ArgE, Acetylornithine deacetylase (COG0624; EC 3.5.1.16): HNEAP_RS04385 (WP_208107165.1, 410 aa), HNEAP_RS06160 (WP_133484588.1, 254 aa), HNEAP_RS11200 (WP_012825092.1, 383 aa)
- CarA, Carbamoylphosphate synthase small subunit (COG0505; EC 6.3.5.5): HNEAP_RS07830 (WP_012824427.1, 377 aa)
- CarB, Carbamoylphosphate synthase large subunit (COG0458; EC 6.3.5.5): HNEAP_RS07825 (WP_012824426.1, 1077 aa)
- ArgF, Ornithine carbamoyltransferase (COG0078; EC 2.1.3.3): HNEAP_RS06740 (WP_012824213.1, 312 aa)
- ArgG, Argininosuccinate synthase (COG0137; EC 6.3.4.5): HNEAP_RS03440 (WP_012823567.1, 408 aa)
- ArgH, Argininosuccinate lyase (COG0165; EC 4.3.2.1): HNEAP_RS10725 (WP_012825000.1, 475 aa)

Pathway or system: Arginine biosynthesis.
